Folate biosynthesis - Mycoplasmopsis californica ST-6
KEGG pathway mcr00790
Organism: Mycoplasmopsis californica ST-6 (Prokaryotes > Bacteria > Mycoplasmatota > Mycoplasmopsis)
Derived from the reference map by orthology, which does not show that the pathway is active here.
Class: Metabolism > Metabolism of cofactors and vitamins

## Reactions
* GTP => Formamidopyrimidine nucleoside triphosphate. GTP + H2O <=> Formamidopyrimidine nucleoside triphosphate (R00428, EC 3.5.4.16). Catalysed by GTP cyclohydrolase I: MCFN_01400.
* Formamidopyrimidine nucleoside triphosphate => 2,5-Diaminopyrimidine nucleoside triphosphate. Formamidopyrimidine nucleoside triphosphate + H2O <=> 2,5-Diaminopyrimidine nucleoside triphosphate + Formate (R05046, EC 3.5.4.16). Catalysed by GTP cyclohydrolase I: MCFN_01400.
* 2,5-Diaminopyrimidine nucleoside triphosphate <=> 2,5-Diamino-6-(5'-triphosphoryl-3',4'-trihydroxy-2'-oxopentyl)-amino-4-oxopyrimidine (R05048, EC 3.5.4.16). Catalysed by GTP cyclohydrolase I: MCFN_01400.
* 2,5-Diamino-6-(5'-triphosphoryl-3',4'-trihydroxy-2'-oxopentyl)-amino-4-oxopyrimidine => 7,8-Dihydroneopterin 3'-triphosphate. 7,8-Dihydroneopterin 3'-triphosphate + H2O <=> 2,5-Diamino-6-(5'-triphosphoryl-3',4'-trihydroxy-2'-oxopentyl)-amino-4-oxopyrimidine (R04639, EC 3.5.4.16). Catalysed by GTP cyclohydrolase I: MCFN_01400.
